UDP-α-D-xylose biosynthesis

Organism: Cicer arietinum ICC4958
Source: Carietinum_icc4958Cyc enzyme list, placed on PMN pathways by enzyme name (computationally predicted pathway/genome database)

Identifier: PWY-4821
Synonyms: UDP-xylose biosynthesis; UDP-D-xylose biosynthesis
Pathway class: UDP-sugar Biosynthesis
Part of: UDP-sugars interconversion
Sub-pathways: UDP-α-D-glucuronate biosynthesis (from UDP-glucose)
Linked pathways: UDP-α-D-glucose -> UDP-α-D-glucose biosynthesis I
Evidence in the reference record: computational

Summary (from the reference record of this pathway):
General Information: UDP-xylose (UDP-Xyl) is a nucleotide sugar involved in the synthesis of diverse plant cell wall hemicellulose (xyloglucan, xylan) and minor plant metabolites. Moreover, UDP-Xyl is required for the synthesis of glycoproteins, animal proteoglycans and fungal polysaccharides (for review see [PMID 12481102]). This Pathway in Plants: In plants, the biosynthesis of UDP-Xyl occurs both in the cytosol and in membrane-bound compartments. The major biosynthesis route occurs through the conversion of UDP-glucose (UDP-Glc). This conversion involves two enzymatic steps: the oxidation of UDP-Glc to UDP-glucuronate (UDP-GlcA) by a UDP-Glc dehydrogenase and the subsequent decarboxylation to UDP-Xyl by a UDP-GlcA decarboxylase. Regulation of these enzymes is important in understanding the partitioning of carbon into hemicellulose away from starch, sucrose and cellulose, which are irreversible processes. Biochemical evidence suggests that the timing of expression of UDP-Glc dehydrogenase and to some extent that of UDP-GlcA decarboxylase may control the flux of carbon into hemicellulose in vascular differentiating tissues. Key Notes on the Enzymes: In plants, two different types of UDP-Glc dehydrogenases have been identified so far: the first type, exemplified by the UDP-Glc dehydrogenase isolated from soybean nodules [PMID 8938413], has a unique catalytic activity towards UDP-Glc (EC 1.1.1.22); the second type exemplified by the mammalian-like tobacco dehydrogenase [PMID 15821883] has dual dehydrogenase activities towards UDP-Glc (EC 1.1.1.22) and ethanol (EC 1.1.1.1). Similarly, biochemical analysis of UDP-glucuronate decarboxylases suggests that this enzyme may come in different forms [PMID 15821883].

Reaction steps:
[UDP-α-D-glucuronate biosynthesis (from UDP-glucose)]
1. UDP-α-D-glucose + H2O + 2 NAD+ => UDP-α-D-glucuronate + 2 NADH + 3 H+ (EC 1.1.1.22; UGD-RXN)
   enzyme: UDP-glucose 6-dehydrogenase, encoded by Ca_25823, Ca_03366, Ca_16961, Ca_04756
2. UDP-α-D-glucuronate + H+ => UDP-α-D-xylose + CO2 (EC 4.1.1.35; UDP-GLUCURONATE-DECARBOXYLASE-RXN)
   enzyme: UDP-xylose synthase, encoded by Ca_19551, Ca_00470, Ca_07985, Ca_27757, Ca_09119, Ca_09867, Ca_17733, Ca_18448

Genes (12): Ca_25823, Ca_03366, Ca_16961, Ca_04756, Ca_19551, Ca_00470, Ca_07985, Ca_27757, Ca_09119, Ca_09867, Ca_17733, Ca_18448
